Pentose phosphate pathway in Phocaeicola dorei CL02T12C06

Class: Carbohydrate degradation. Proteins placed by automatic annotation (unreviewed entries).

Sub-pathway: D-glyceraldehyde 3-phosphate and beta-D-fructose 6-phosphate from D-ribose 5-phosphate and D-xylulose 5-phosphate (non-oxidative stage)
Step 2 of 3: transaldolase (EC 2.2.1.2). Genes: tal (HMPREF1064_03390, I9QMR4)
  D-sedoheptulose 7-phosphate + D-glyceraldehyde 3-phosphate = D-erythrose 4-phosphate + beta-D-fructose 6-phosphate [RHEA:17053]

Sub-pathway: D-ribulose 5-phosphate from D-glucose 6-phosphate (oxidative stage)
Step 1 of 3: glucose-6-phosphate dehydrogenase (NADP(+)) (EC 1.1.1.49); glucose-6-phosphate dehydrogenase [NAD(P)(+)] (EC 1.1.1.363). Genes: zwf (HMPREF1064_00377, I9G0E6)
  D-glucose 6-phosphate + NADP(+) = 6-phospho-D-glucono-1,5-lactone + NADPH + H(+) [RHEA:15841]
Step 2 of 3: 6-phosphogluconolactonase (EC 3.1.1.31). Genes: pgl (HMPREF1064_00376, I9RC04)
  6-phospho-D-glucono-1,5-lactone + H2O = 6-phospho-D-gluconate + H(+) [RHEA:12556]
Step 3 of 3: phosphogluconate dehydrogenase (NADP(+)-dependent, decarboxylating) (EC 1.1.1.44). Genes: HMPREF1064_00378 (I8WM73)
  6-phospho-D-gluconate + NADP(+) = D-ribulose 5-phosphate + CO2 + NADPH [RHEA:10116]
